A KEGG organism pathway
Organism: Mycoplasmopsis citelli (Prokaryotes > Bacteria > Mycoplasmatota > Mycoplasmopsis)
Genes are placed on KEGG's reference pathway by orthology. The organism may not use every step.
Only part of this genome's gene assignments is listed here.

## Reactions
  Aldehyde <=> Fatty acid. Aldehyde + NAD+ + H2O <=> Fatty acid + NADH + H+ (R00631, EC 1.2.1.3). Catalysed by aldehyde dehydrogenase (NAD+): calB (NCTC10181_00566).

This pathway is Fatty acid degradation - Mycoplasmopsis citelli.
KEGG pathway mcit00071
Class: Metabolism > Lipid metabolism
